# Protein modification > phosphorylation > CMGC protein kinase superfamily > protein kinase (SRPK)

Organism: Oryza brachyantha
Source: MapMan bin assignment (PLAZA 5.0)

Genes assigned to this bin (3):
- LOC102701579 (SRSF protein kinase 1)
- OB03G41130
- OB07G20010

Identifier: 18.4.3.5
Parent bin: Protein modification > phosphorylation > CMGC protein kinase superfamily
